7,8-dihydroneopterin triphosphate biosynthesis in Segatella baroniae B14

Class: Cofactor biosynthesis. Proteins placed by automatic annotation (unreviewed entries).

Sub-pathway: 7,8-dihydroneopterin triphosphate from GTP
Step 1 of 1: GTP cyclohydrolase I (EC 3.5.4.16). Genes: folE (PBR_1686, D8DVS8)
  GTP + H2O = 7,8-dihydroneopterin 3'-triphosphate + formate + H(+) [RHEA:17473]
